D-ribose degradation in Moesziomyces antarcticus

Class: Carbohydrate metabolism. Proteins placed by automatic annotation (unreviewed entries).

Sub-pathway: D-ribose 5-phosphate from beta-D-ribopyranose
Step 2 of 2: ribokinase (EC 2.7.1.15). Genes: PAN0_013c4738 (A0A081CIM0)
  D-ribose + ATP = D-ribose 5-phosphate + ADP + H(+) [RHEA:13697]

Not placed at a step:
Other members. Genes: PSANT_05250 (A0A5C3FTD1)
